# Fatty acid biosynthesis - Lactococcus cremoris subsp. cremoris KW2
KEGG pathway llw00061
Organism: Lactococcus cremoris subsp. cremoris KW2 (Prokaryotes > Bacteria > Bacilli > Lactococcus)
Derived from the reference map by orthology, which does not show that the pathway is active here.
Class: Metabolism > Lipid metabolism

Fatty acid biosynthesis, elongation (module M00083, complete in this genome)
Step 1: Acetyl-[acyl-carrier protein] + Malonyl-[acyl-carrier protein] => Acetoacetyl-[acp]. Acetyl-[acyl-carrier protein] + Malonyl-[acyl-carrier protein] <=> Acetoacetyl-[acp] + CO2 + Acyl-carrier protein (R04355, EC 2.3.1.179). Catalysed by 3-oxoacyl-[acyl-carrier-protein] synthase II: fabF (kw2_0725).
Step 2: Acetoacetyl-[acp] <=> (3R)-3-Hydroxybutanoyl-[acyl-carrier protein]. (3R)-3-Hydroxybutanoyl-[acyl-carrier protein] + NADP+ <=> Acetoacetyl-[acp] + NADPH + H+ (R04533, EC 1.1.1.100). Catalysed by 3-oxoacyl-[acyl-carrier protein] reductase: fabG (kw2_0724), kw2_0744, kw2_1337, kw2_1765.
Step 3: (3R)-3-Hydroxybutanoyl-[acyl-carrier protein] <=> But-2-enoyl-[acyl-carrier protein]. (3R)-3-Hydroxybutanoyl-[acyl-carrier protein] <=> But-2-enoyl-[acyl-carrier protein] + H2O (R04428, EC 4.2.1.59). Catalysed by 3-hydroxyacyl-[acyl-carrier-protein] dehydratase: kw2_0533, fabZ (kw2_0727).
Step 4: But-2-enoyl-[acyl-carrier protein] <=> Butyryl-[acp]. Butyryl-[acp] + NAD+ <=> But-2-enoyl-[acyl-carrier protein] + NADH + H+ (R04429, EC 1.3.1.9). Catalysed by enoyl-[acyl-carrier protein] reductase I: kw2_0534; enoyl-[acyl-carrier protein] reductase II: kw2_1766. Alternatively: Butyryl-[acp] + NADP+ <=> But-2-enoyl-[acyl-carrier protein] + NADPH + H+ (R04430, EC 1.3.1.10). Catalysed by enoyl-[acyl-carrier protein] reductase I: kw2_0534.
Step 5: Butyryl-[acp] + Malonyl-[acyl-carrier protein] => 3-Oxohexanoyl-[acp]. Butyryl-[acp] + Malonyl-[acyl-carrier protein] <=> 3-Oxohexanoyl-[acp] + CO2 + Acyl-carrier protein (R04952, EC 2.3.1.179). Catalysed by 3-oxoacyl-[acyl-carrier-protein] synthase II: fabF.
Step 6: 3-Oxohexanoyl-[acp] <=> (3R)-3-Hydroxyhexanoyl-[acyl-carrier protein]. (3R)-3-Hydroxyhexanoyl-[acyl-carrier protein] + NADP+ <=> 3-Oxohexanoyl-[acp] + NADPH + H+ (R04953, EC 1.1.1.100). Catalysed by 3-oxoacyl-[acyl-carrier protein] reductase: fabG, kw2_0744, kw2_1337, kw2_1765.
Step 7: (3R)-3-Hydroxyhexanoyl-[acyl-carrier protein] <=> trans-Hex-2-enoyl-[acp]. (3R)-3-Hydroxyhexanoyl-[acyl-carrier protein] <=> trans-Hex-2-enoyl-[acp] + H2O (R04954, EC 4.2.1.59). Catalysed by 3-hydroxyacyl-[acyl-carrier-protein] dehydratase: kw2_0533, fabZ.
Step 8: trans-Hex-2-enoyl-[acp] <=> Hexanoyl-[acp]. Hexanoyl-[acp] + NAD+ <=> trans-Hex-2-enoyl-[acp] + NADH + H+ (R04955, EC 1.3.1.9). Catalysed by enoyl-[acyl-carrier protein] reductase I: kw2_0534; enoyl-[acyl-carrier protein] reductase II: kw2_1766. Alternatively: Hexanoyl-[acp] + NADP+ <=> trans-Hex-2-enoyl-[acp] + NADPH + H+ (R04956, EC 1.3.1.10). Catalysed by enoyl-[acyl-carrier protein] reductase I: kw2_0534.
Step 9: Hexanoyl-[acp] + Malonyl-[acyl-carrier protein] => 3-Oxooctanoyl-[acp]. Hexanoyl-[acp] + Malonyl-[acyl-carrier protein] <=> 3-Oxooctanoyl-[acp] + CO2 + Acyl-carrier protein (R04957, EC 2.3.1.179). Catalysed by 3-oxoacyl-[acyl-carrier-protein] synthase II: fabF.
Step 10: 3-Oxooctanoyl-[acp] <=> (3R)-3-Hydroxyoctanoyl-[acyl-carrier protein]. (3R)-3-Hydroxyoctanoyl-[acyl-carrier protein] + NADP+ <=> 3-Oxooctanoyl-[acp] + NADPH + H+ (R04536, EC 1.1.1.100). Catalysed by 3-oxoacyl-[acyl-carrier protein] reductase: fabG, kw2_0744, kw2_1337, kw2_1765.
Step 11: (3R)-3-Hydroxyoctanoyl-[acyl-carrier protein] <=> trans-Oct-2-enoyl-[acp]. (3R)-3-Hydroxyoctanoyl-[acyl-carrier protein] <=> trans-Oct-2-enoyl-[acp] + H2O (R04537, EC 4.2.1.59). Catalysed by 3-hydroxyacyl-[acyl-carrier-protein] dehydratase: kw2_0533, fabZ.
Step 12: trans-Oct-2-enoyl-[acp] <=> Octanoyl-[acp]. Octanoyl-[acp] + NAD+ <=> trans-Oct-2-enoyl-[acp] + NADH + H+ (R04958, EC 1.3.1.9). Catalysed by enoyl-[acyl-carrier protein] reductase I: kw2_0534; enoyl-[acyl-carrier protein] reductase II: kw2_1766. Alternatively: Octanoyl-[acp] + NADP+ <=> trans-Oct-2-enoyl-[acp] + NADPH + H+ (R04959, EC 1.3.1.10). Catalysed by enoyl-[acyl-carrier protein] reductase I: kw2_0534.
Step 13: Octanoyl-[acp] + Malonyl-[acyl-carrier protein] => 3-Oxodecanoyl-[acp]. Octanoyl-[acp] + Malonyl-[acyl-carrier protein] <=> 3-Oxodecanoyl-[acp] + CO2 + Acyl-carrier protein (R04960, EC 2.3.1.179). Catalysed by 3-oxoacyl-[acyl-carrier-protein] synthase II: fabF.
Step 14: 3-Oxodecanoyl-[acp] <=> (3R)-3-Hydroxydecanoyl-[acyl-carrier protein]. (3R)-3-Hydroxydecanoyl-[acyl-carrier protein] + NADP+ <=> 3-Oxodecanoyl-[acp] + NADPH (R04534, EC 1.1.1.100). Catalysed by 3-oxoacyl-[acyl-carrier protein] reductase: fabG, kw2_0744, kw2_1337, kw2_1765.
Step 15: (3R)-3-Hydroxydecanoyl-[acyl-carrier protein] <=> trans-Dec-2-enoyl-[acp]. (3R)-3-Hydroxydecanoyl-[acyl-carrier protein] <=> trans-Dec-2-enoyl-[acp] + H2O (R04535, EC 4.2.1.59). Catalysed by 3-hydroxyacyl-[acyl-carrier-protein] dehydratase: kw2_0533, fabZ.
Step 16: trans-Dec-2-enoyl-[acp] <=> Decanoyl-[acp]. Decanoyl-[acp] + NAD+ <=> trans-Dec-2-enoyl-[acp] + NADH + H+ (R04961, EC 1.3.1.9). Catalysed by enoyl-[acyl-carrier protein] reductase I: kw2_0534; enoyl-[acyl-carrier protein] reductase II: kw2_1766. Alternatively: Decanoyl-[acp] + NADP+ <=> trans-Dec-2-enoyl-[acp] + NADPH + H+ (R04962, EC 1.3.1.10). Catalysed by enoyl-[acyl-carrier protein] reductase I: kw2_0534.
Step 17: Decanoyl-[acp] + Malonyl-[acyl-carrier protein] => 3-Oxododecanoyl-[acp]. Decanoyl-[acp] + Malonyl-[acyl-carrier protein] <=> 3-Oxododecanoyl-[acp] + CO2 + Acyl-carrier protein (R04963, EC 2.3.1.179). Catalysed by 3-oxoacyl-[acyl-carrier-protein] synthase II: fabF.
Step 18: 3-Oxododecanoyl-[acp] <=> (3R)-3-Hydroxydodecanoyl-[acyl-carrier protein]. (3R)-3-Hydroxydodecanoyl-[acyl-carrier protein] + NADP+ <=> 3-Oxododecanoyl-[acp] + NADPH + H+ (R04964, EC 1.1.1.100). Catalysed by 3-oxoacyl-[acyl-carrier protein] reductase: fabG, kw2_0744, kw2_1337, kw2_1765.
Step 19: (3R)-3-Hydroxydodecanoyl-[acyl-carrier protein] <=> trans-Dodec-2-enoyl-[acp]. (3R)-3-Hydroxydodecanoyl-[acyl-carrier protein] <=> trans-Dodec-2-enoyl-[acp] + H2O (R04965, EC 4.2.1.59). Catalysed by 3-hydroxyacyl-[acyl-carrier-protein] dehydratase: kw2_0533, fabZ.
Step 20: trans-Dodec-2-enoyl-[acp] <=> Dodecanoyl-[acyl-carrier protein]. Dodecanoyl-[acyl-carrier protein] + NAD+ <=> trans-Dodec-2-enoyl-[acp] + NADH + H+ (R04724, EC 1.3.1.9). Catalysed by enoyl-[acyl-carrier protein] reductase I: kw2_0534; enoyl-[acyl-carrier protein] reductase II: kw2_1766. Alternatively: Dodecanoyl-[acyl-carrier protein] + NADP+ <=> trans-Dodec-2-enoyl-[acp] + NADPH + H+ (R04725, EC 1.3.1.10). Catalysed by enoyl-[acyl-carrier protein] reductase I: kw2_0534.
Step 21: Dodecanoyl-[acyl-carrier protein] + Malonyl-[acyl-carrier protein] => 3-Oxotetradecanoyl-[acp]. Dodecanoyl-[acyl-carrier protein] + Malonyl-[acyl-carrier protein] <=> 3-Oxotetradecanoyl-[acp] + CO2 + Acyl-carrier protein (R04726, EC 2.3.1.179). Catalysed by 3-oxoacyl-[acyl-carrier-protein] synthase II: fabF.
Step 22: 3-Oxotetradecanoyl-[acp] <=> (3R)-3-Hydroxytetradecanoyl-[acyl-carrier protein]. (3R)-3-Hydroxytetradecanoyl-[acyl-carrier protein] + NADP+ <=> 3-Oxotetradecanoyl-[acp] + NADPH + H+ (R04566, EC 1.1.1.100). Catalysed by 3-oxoacyl-[acyl-carrier protein] reductase: fabG, kw2_0744, kw2_1337, kw2_1765.
Step 23: (3R)-3-Hydroxytetradecanoyl-[acyl-carrier protein] <=> trans-Tetradec-2-enoyl-[acp]. (3R)-3-Hydroxytetradecanoyl-[acyl-carrier protein] <=> trans-Tetradec-2-enoyl-[acp] + H2O (R04568, EC 4.2.1.59). Catalysed by 3-hydroxyacyl-[acyl-carrier-protein] dehydratase: kw2_0533, fabZ.
Step 24: trans-Tetradec-2-enoyl-[acp] <=> Tetradecanoyl-[acp]. Tetradecanoyl-[acp] + NAD+ <=> trans-Tetradec-2-enoyl-[acp] + NADH + H+ (R04966, EC 1.3.1.9). Catalysed by enoyl-[acyl-carrier protein] reductase I: kw2_0534; enoyl-[acyl-carrier protein] reductase II: kw2_1766. Alternatively: Tetradecanoyl-[acp] + NADP+ <=> trans-Tetradec-2-enoyl-[acp] + NADPH + H+ (R04967, EC 1.3.1.10). Catalysed by enoyl-[acyl-carrier protein] reductase I: kw2_0534.
Step 25: Tetradecanoyl-[acp] + Malonyl-[acyl-carrier protein] => 3-Oxohexadecanoyl-[acp]. Tetradecanoyl-[acp] + Malonyl-[acyl-carrier protein] <=> 3-Oxohexadecanoyl-[acp] + CO2 + Acyl-carrier protein (R04968, EC 2.3.1.179). Catalysed by 3-oxoacyl-[acyl-carrier-protein] synthase II: fabF.
Step 26: 3-Oxohexadecanoyl-[acp] <=> (3R)-3-Hydroxypalmitoyl-[acyl-carrier protein]. (3R)-3-Hydroxypalmitoyl-[acyl-carrier protein] + NADP+ <=> 3-Oxohexadecanoyl-[acp] + NADPH + H+ (R04543, EC 1.1.1.100). Catalysed by 3-oxoacyl-[acyl-carrier protein] reductase: fabG, kw2_0744, kw2_1337, kw2_1765.
Step 27: (3R)-3-Hydroxypalmitoyl-[acyl-carrier protein] <=> trans-Hexadec-2-enoyl-[acp]. (3R)-3-Hydroxypalmitoyl-[acyl-carrier protein] <=> trans-Hexadec-2-enoyl-[acp] + H2O (R04544, EC 4.2.1.59). Catalysed by 3-hydroxyacyl-[acyl-carrier-protein] dehydratase: kw2_0533, fabZ.
Step 28: trans-Hexadec-2-enoyl-[acp] <=> Hexadecanoyl-[acp]. Hexadecanoyl-[acp] + NAD+ <=> trans-Hexadec-2-enoyl-[acp] + NADH + H+ (R04969, EC 1.3.1.9). Catalysed by enoyl-[acyl-carrier protein] reductase I: kw2_0534; enoyl-[acyl-carrier protein] reductase II: kw2_1766. Alternatively: Hexadecanoyl-[acp] + NADP+ <=> trans-Hexadec-2-enoyl-[acp] + NADPH + H+ (R04970, EC 1.3.1.10). Catalysed by enoyl-[acyl-carrier protein] reductase I: kw2_0534.

Fatty acid biosynthesis, initiation (module M00082, complete in this genome)
Step 1: Acetyl-CoA <=> Malonyl-CoA. ATP + Acetyl-CoA + HCO3- <=> ADP + Orthophosphate + Malonyl-CoA (R00742, EC 6.4.1.2). Catalysed by acetyl-CoA carboxylase, biotin carboxylase subunit: accC (kw2_0728); acetyl-CoA carboxylase carboxyl transferase subunit alpha: accA (kw2_0730); acetyl-CoA carboxylase carboxyl transferase subunit beta: accD (kw2_0729); acetyl-CoA carboxylase biotin carboxyl carrier protein: accB (kw2_0726).
Step 2: Malonyl-CoA => Malonyl-[acyl-carrier protein]. Malonyl-CoA + Acyl-carrier protein <=> CoA + Malonyl-[acyl-carrier protein] (R01626, EC 2.3.1.39). Catalysed by [acyl-carrier-protein] S-malonyltransferase: fabD (kw2_0723).
Step 3: From the substrate of step 1: Acetyl-CoA => Acetyl-[acyl-carrier protein]. Reaction R01624. No gene is listed for this step.
Step 4: Acetyl-[acyl-carrier protein] + Malonyl-[acyl-carrier protein] => Acetoacetyl-[acp]. Reaction R04355 (fabF), as in step 1 of module M00083.
Alternative to steps 3-4: Acetyl-CoA + Malonyl-[acyl-carrier protein] => Acetoacetyl-[acp]. Acetyl-CoA + Malonyl-[acyl-carrier protein] <=> Acetoacetyl-[acp] + CoA + CO2 (R10707, EC 2.3.1.180). Catalysed by 3-oxoacyl-[acyl-carrier-protein] synthase III: fabH (kw2_0721).

Further reactions
Hexadecanoic acid => Palmitoyl-CoA. ATP + Hexadecanoic acid + CoA <=> AMP + Palmitoyl-CoA + Diphosphate (R01280, EC 6.2.1.3). Catalysed by long-chain-fatty-acid---CoA ligase: kw2_1761.
Acyl-[acyl-carrier protein] + Malonyl-[acyl-carrier protein] => 3-Oxoacyl-[acyl-carrier protein]. Acyl-[acyl-carrier protein] + Malonyl-[acyl-carrier protein] <=> 3-Oxoacyl-[acyl-carrier protein] + CO2 + Acyl-carrier protein (R02768, EC 2.3.1.179). Catalysed by 3-oxoacyl-[acyl-carrier-protein] synthase II: fabF.
3-Oxoacyl-[acyl-carrier protein] <=> (3R)-3-Hydroxyacyl-[acyl-carrier protein]. (3R)-3-Hydroxyacyl-[acyl-carrier protein] + NADP+ <=> 3-Oxoacyl-[acyl-carrier protein] + NADPH + H+ (R02767, EC 1.1.1.100). Catalysed by 3-oxoacyl-[acyl-carrier protein] reductase: fabG, kw2_0744, kw2_1337, kw2_1765.
(3R)-3-Hydroxyacyl-[acyl-carrier protein] <=> trans-2,3-Dehydroacyl-[acyl-carrier protein]. (3R)-3-Hydroxyacyl-[acyl-carrier protein] <=> trans-2,3-Dehydroacyl-[acyl-carrier protein] + H2O (R10208, EC 4.2.1.59). Catalysed by 3-hydroxyacyl-[acyl-carrier-protein] dehydratase: kw2_0533, fabZ.
trans-2,3-Dehydroacyl-[acyl-carrier protein] <=> Acyl-[acyl-carrier protein]. Acyl-[acyl-carrier protein] + NAD+ <=> trans-2,3-Dehydroacyl-[acyl-carrier protein] + NADH + H+ (R01403, EC 1.3.1.9). Catalysed by enoyl-[acyl-carrier protein] reductase I: kw2_0534; enoyl-[acyl-carrier protein] reductase II: kw2_1766.
trans-2,3-Dehydroacyl-[acyl-carrier protein] <=> Acyl-[acyl-carrier protein]. Acyl-[acyl-carrier protein] + NADP+ <=> trans-2,3-Dehydroacyl-[acyl-carrier protein] + NADPH + H+ (R01404, EC 1.3.1.10). Catalysed by enoyl-[acyl-carrier protein] reductase I: kw2_0534.
Hexadecanoyl-[acp] + Malonyl-[acyl-carrier protein] => 3-Oxostearoyl-[acp]. Hexadecanoyl-[acp] + Malonyl-[acyl-carrier protein] <=> 3-Oxostearoyl-[acp] + Acyl-carrier protein + CO2 (R07762, EC 2.3.1.179). Catalysed by 3-oxoacyl-[acyl-carrier-protein] synthase II: fabF.
3-Oxostearoyl-[acp] <=> (3R)-3-Hydroxyoctadecanoyl-[acyl-carrier protein]. 3-Oxostearoyl-[acp] + NADPH + H+ <=> (3R)-3-Hydroxyoctadecanoyl-[acyl-carrier protein] + NADP+ (R07763, EC 1.1.1.100). Catalysed by 3-oxoacyl-[acyl-carrier protein] reductase: fabG, kw2_0744, kw2_1337, kw2_1765.
(3R)-3-Hydroxyoctadecanoyl-[acyl-carrier protein] <=> (2E)-Octadecenoyl-[acp]. (3R)-3-Hydroxyoctadecanoyl-[acyl-carrier protein] <=> (2E)-Octadecenoyl-[acp] + H2O (R07764, EC 2.3.1.-, 4.2.1.-). Catalysed by 3-hydroxyacyl-[acyl-carrier-protein] dehydratase: kw2_0533, fabZ.
(2E)-Octadecenoyl-[acp] <=> Octadecanoyl-[acyl-carrier protein]. (2E)-Octadecenoyl-[acp] + NADH + H+ <=> Octadecanoyl-[acyl-carrier protein] + NAD+ (R07765, EC 1.3.1.9). Catalysed by enoyl-[acyl-carrier protein] reductase I: kw2_0534; enoyl-[acyl-carrier protein] reductase II: kw2_1766.
Long-chain fatty acid => Long-chain acyl-CoA. ATP + Long-chain fatty acid + CoA <=> AMP + Diphosphate + Long-chain acyl-CoA (R00390, EC 6.2.1.3). Catalysed by long-chain-fatty-acid---CoA ligase: kw2_1761.

Modules complete in this genome
beta-Oxidation, acyl-CoA synthesis (M00086)
Fatty acid biosynthesis, initiation (M00082)
Fatty acid biosynthesis, elongation (M00083)
